N(7)-methylguanine-tRNA biosynthesis in Comamonas suwonensis

Class: tRNA modification. Proteins placed by automatic annotation (unreviewed entries).

Member: tRNA (guanine(46)-N(7))-methyltransferase (EC 2.1.1.33). Genes: trmB (HF327_013160, A0A843B1X7)
  guanosine(46) in tRNA + S-adenosyl-L-methionine = N(7)-methylguanosine(46) in tRNA + S-adenosyl-L-homocysteine [RHEA:42708]
